Organism: Solanum lycopersicum
Source: PlantRegMap (part 3 of 3)
Method: promoter scan with the factor's binding motif, no further support

Genes with the motif in their promoter, continued:
Solyc08g042000.2, Solyc08g042010.2, Solyc08g042050.2, Solyc08g042090.1, Solyc08g042110.1, Solyc08g044230.1, Solyc08g044270.2, Solyc08g044320.1, Solyc08g044330.2, Solyc08g044520.1, Solyc08g044530.1, Solyc08g044570.1, Solyc08g045670.1, Solyc08g045780.2, Solyc08g047890.1, Solyc08g047940.1, Solyc08g047950.1, Solyc08g048100.1, Solyc08g048110.1, Solyc08g048200.1, Solyc08g048240.2, Solyc08g048290.2, Solyc08g048340.1, Solyc08g048390.1, Solyc08g048430.2,
Solyc08g048530.1, Solyc08g053570.1, Solyc08g059730.1, Solyc08g059790.1, Solyc08g060860.2, Solyc08g060910.1, Solyc08g061040.1, Solyc08g061050.1, Solyc08g061140.2, Solyc08g061200.2, Solyc08g061290.2, Solyc08g061390.1, Solyc08g061460.1, Solyc08g061560.2, Solyc08g061570.1, Solyc08g061620.1, Solyc08g061690.1, Solyc08g061830.1, Solyc08g061850.2, Solyc08g061880.1, Solyc08g061900.1, Solyc08g061960.2, Solyc08g062050.1, Solyc08g062220.2, Solyc08g062300.1,
Solyc08g062330.2, Solyc08g062510.2, Solyc08g062530.1, Solyc08g062560.2, Solyc08g062570.1, Solyc08g062650.2, Solyc08g062720.1, Solyc08g062840.1, Solyc08g062970.1, Solyc08g062980.1, Solyc08g063010.2, Solyc08g063030.2, Solyc08g063050.2, Solyc08g065180.1, Solyc08g065200.1, Solyc08g065290.1, Solyc08g065310.2, Solyc08g065390.1, Solyc08g065410.1, Solyc08g065560.1, Solyc08g065640.2, Solyc08g065830.2, Solyc08g065860.2, Solyc08g065920.2, Solyc08g065960.1,
Solyc08g066080.1, Solyc08g066220.2, Solyc08g066320.2, Solyc08g066350.1, Solyc08g066410.1, Solyc08g066530.2, Solyc08g066620.2, Solyc08g066990.2, Solyc08g067010.1, Solyc08g067030.2, Solyc08g067300.1, Solyc08g067340.2, Solyc08g067400.1, Solyc08g067410.1, Solyc08g067420.2, Solyc08g067430.2, Solyc08g067480.2, Solyc08g067570.1, Solyc08g067600.1, Solyc08g067650.1, Solyc08g067660.2, Solyc08g067710.1, Solyc08g067850.2, Solyc08g067880.2, Solyc08g067900.2,
Solyc08g067940.2, Solyc08g068010.1, Solyc08g068100.2, Solyc08g068120.1, Solyc08g068150.2, Solyc08g068190.2, Solyc08g068260.1, Solyc08g068330.2, Solyc08g068350.2, Solyc08g068450.1, Solyc08g068520.2, Solyc08g068540.2, Solyc08g068600.2, Solyc08g068630.2, Solyc08g068660.1, Solyc08g068810.2, Solyc08g068960.2, Solyc08g069050.2, Solyc08g074280.2, Solyc08g074330.1, Solyc08g074340.1, Solyc08g074380.1, Solyc08g074440.2, Solyc08g074450.2, Solyc08g074530.1,
Solyc08g074600.2, Solyc08g074680.2, Solyc08g074720.2, Solyc08g074770.1, Solyc08g074780.2, Solyc08g074920.1, Solyc08g075000.2, Solyc08g075290.1, Solyc08g075310.2, Solyc08g075320.2, Solyc08g075720.1, Solyc08g075840.2, Solyc08g075920.2, Solyc08g076050.2, Solyc08g076130.2, Solyc08g076350.2, Solyc08g076370.2, Solyc08g076400.2, Solyc08g076410.2, Solyc08g076450.2, Solyc08g076540.2, Solyc08g076650.2, Solyc08g076660.2, Solyc08g076670.2, Solyc08g076780.1,
Solyc08g076940.1, Solyc08g076960.1, Solyc08g077000.1, Solyc08g077220.2, Solyc08g077380.2, Solyc08g077420.2, Solyc08g077490.1, Solyc08g077500.2, Solyc08g077640.1, Solyc08g077760.2, Solyc08g077800.2, Solyc08g077950.1, Solyc08g078090.1, Solyc08g078100.1, Solyc08g078120.1, Solyc08g078150.1, Solyc08g078240.2, Solyc08g078320.2, Solyc08g078430.2, Solyc08g078470.2, Solyc08g078550.1, Solyc08g078560.2, Solyc08g078600.2, Solyc08g078630.2, Solyc08g078670.2,
Solyc08g079000.2, Solyc08g079030.2, Solyc08g079040.1, Solyc08g079070.2, Solyc08g079150.1, Solyc08g079210.1, Solyc08g079220.1, Solyc08g079480.2, Solyc08g079520.2, Solyc08g079550.1, Solyc08g079650.2, Solyc08g079690.2, Solyc08g079760.2, Solyc08g080030.2, Solyc08g080100.2, Solyc08g080140.2, Solyc08g080240.2, Solyc08g080330.1, Solyc08g080500.2, Solyc08g080540.2, Solyc08g080550.1, Solyc08g080600.1, Solyc08g080740.2, Solyc08g080770.2, Solyc08g080880.1,
Solyc08g080910.2, Solyc08g080990.2, Solyc08g081080.2, Solyc08g081410.2, Solyc08g081420.2, Solyc08g081600.1, Solyc08g081710.2, Solyc08g081730.2, Solyc08g081740.2, Solyc08g081780.1, Solyc08g081920.2, Solyc08g081940.2, Solyc08g082140.1, Solyc08g082270.2, Solyc08g082330.2, Solyc08g082360.1, Solyc08g082430.2, Solyc08g082490.1, Solyc08g082610.2, Solyc08g082660.2, Solyc08g082710.2, Solyc08g082740.2, Solyc08g082960.2, Solyc08g083200.2, Solyc08g083240.2,
Solyc08g083400.2, Solyc08g083450.1, Solyc08g083510.1, Solyc09g005030.1, Solyc09g005110.2, Solyc09g005120.2, Solyc09g005160.1, Solyc09g005230.2, Solyc09g005330.2, Solyc09g005370.1, Solyc09g005640.2, Solyc09g005660.2, Solyc09g005690.2, Solyc09g005790.1, Solyc09g005900.2, Solyc09g005920.2, Solyc09g007230.2, Solyc09g007320.2, Solyc09g007530.2, Solyc09g007600.1, Solyc09g007650.1, Solyc09g007680.2, Solyc09g007790.1, Solyc09g007800.2, Solyc09g007980.1,
Solyc09g008250.2, Solyc09g008350.2, Solyc09g008460.2, Solyc09g008520.2, Solyc09g008620.1, Solyc09g008700.1, Solyc09g008720.1, Solyc09g008790.2, Solyc09g008990.2, Solyc09g009030.2, Solyc09g009090.2, Solyc09g009120.2, Solyc09g009190.2, Solyc09g009200.1, Solyc09g009210.2, Solyc09g009460.2, Solyc09g009550.2, Solyc09g009690.2, Solyc09g009760.1, Solyc09g009830.2, Solyc09g009970.2, Solyc09g009990.2, Solyc09g010060.2, Solyc09g010130.2, Solyc09g010160.1,
Solyc09g010190.2, Solyc09g010300.2, Solyc09g010550.2, Solyc09g010620.1, Solyc09g010630.2, Solyc09g010640.2, Solyc09g010660.2, Solyc09g010680.2, Solyc09g010730.1, Solyc09g010980.1, Solyc09g011030.2, Solyc09g011040.1, Solyc09g011110.1, Solyc09g011240.2, Solyc09g011290.1, Solyc09g011350.1, Solyc09g011370.1, Solyc09g011380.2, Solyc09g011420.2, Solyc09g011450.2, Solyc09g011530.1, Solyc09g011670.2, Solyc09g011700.1, Solyc09g011780.2, Solyc09g011870.1,
Solyc09g011950.1, Solyc09g012030.1, Solyc09g013070.2, Solyc09g014200.1, Solyc09g014210.1, Solyc09g014260.1, Solyc09g014270.1, Solyc09g014480.1, Solyc09g014500.2, Solyc09g014510.2, Solyc09g014540.1, Solyc09g014550.2, Solyc09g014590.2, Solyc09g014750.1, Solyc09g014780.2, Solyc09g014790.2, Solyc09g014840.1, Solyc09g014850.2, Solyc09g014970.2, Solyc09g014980.2, Solyc09g015030.1, Solyc09g015040.1, Solyc09g015150.1, Solyc09g015490.2, Solyc09g015520.2,
Solyc09g015710.1, Solyc09g015780.1, Solyc09g015820.2, Solyc09g018000.1, Solyc09g018110.1, Solyc09g018170.2, Solyc09g018260.1, Solyc09g018280.1, Solyc09g018380.1, Solyc09g018470.1, Solyc09g018550.1, Solyc09g018560.1, Solyc09g018610.1, Solyc09g018650.2, Solyc09g018660.1, Solyc09g018670.2, Solyc09g018680.1, Solyc09g018710.2, Solyc09g018850.2, Solyc09g018870.1, Solyc09g019970.2, Solyc09g020020.1, Solyc09g020140.2, Solyc09g020190.2, Solyc09g025230.2,
Solyc09g025280.1, Solyc09g030360.1, Solyc09g030430.1, Solyc09g030440.1, Solyc09g030500.1, Solyc09g031610.2, Solyc09g031750.2, Solyc09g031870.2, Solyc09g031930.2, Solyc09g037160.1, Solyc09g042230.1, Solyc09g042290.1, Solyc09g042360.1, Solyc09g042470.1, Solyc09g042520.1, Solyc09g042630.1, Solyc09g042640.1, Solyc09g042650.1, Solyc09g042670.2, Solyc09g042700.2, Solyc09g042710.2, Solyc09g042740.2, Solyc09g042750.2, Solyc09g042770.2, Solyc09g047840.2,
Solyc09g047850.1, Solyc09g055230.2, Solyc09g055330.1, Solyc09g055550.2, Solyc09g055660.1, Solyc09g055690.1, Solyc09g055700.2, Solyc09g055880.1, Solyc09g055890.2, Solyc09g055910.2, Solyc09g055940.2, Solyc09g055960.1, Solyc09g056060.1, Solyc09g056120.1, Solyc09g056170.2, Solyc09g056180.2, Solyc09g056270.1, Solyc09g056450.2, Solyc09g057500.1, Solyc09g057580.2, Solyc09g057600.1, Solyc09g057680.2, Solyc09g057710.2, Solyc09g057750.1, Solyc09g057950.2,
Solyc09g058970.1, Solyc09g059280.1, Solyc09g059310.2, Solyc09g059330.1, Solyc09g059340.1, Solyc09g059430.2, Solyc09g059440.1, Solyc09g059470.2, Solyc09g059540.1, Solyc09g059590.1, Solyc09g059840.1, Solyc09g059930.1, Solyc09g059950.2, Solyc09g059960.2, Solyc09g060100.2, Solyc09g060150.1, Solyc09g061380.2, Solyc09g061430.2, Solyc09g061550.1, Solyc09g061570.1, Solyc09g061620.2, Solyc09g061710.2, Solyc09g061820.2, Solyc09g061830.1, Solyc09g061860.2,
Solyc09g061960.2, Solyc09g063020.2, Solyc09g063040.1, Solyc09g063050.1, Solyc09g063070.2, Solyc09g063120.1, Solyc09g064190.1, Solyc09g064350.1, Solyc09g064430.2, Solyc09g064450.2, Solyc09g064510.2, Solyc09g064790.2, Solyc09g064860.2, Solyc09g064890.2, Solyc09g064950.1, Solyc09g064990.1, Solyc09g065000.2, Solyc09g065050.1, Solyc09g065080.1, Solyc09g065120.2, Solyc09g065130.2, Solyc09g065170.1, Solyc09g065230.1, Solyc09g065320.1, Solyc09g065360.2,
Solyc09g065480.1, Solyc09g065570.2, Solyc09g065630.2, Solyc09g065700.2, Solyc09g065720.2, Solyc09g065800.2, Solyc09g065830.2, Solyc09g065860.2, Solyc09g065880.2, Solyc09g065910.1, Solyc09g065920.2, Solyc09g065950.2, Solyc09g065970.1, Solyc09g066030.1, Solyc09g066300.1, Solyc09g072590.2, Solyc09g072600.1, Solyc09g072630.2, Solyc09g072690.1, Solyc09g072730.1, Solyc09g072750.2, Solyc09g072900.2, Solyc09g073010.1, Solyc09g074060.2, Solyc09g074210.2,
Solyc09g074240.1, Solyc09g074260.1, Solyc09g074310.2, Solyc09g074350.1, Solyc09g074470.2, Solyc09g074530.2, Solyc09g074540.2, Solyc09g074640.2, Solyc09g074730.1, Solyc09g074960.1, Solyc09g074970.2, Solyc09g075000.2, Solyc09g075120.2, Solyc09g075140.2, Solyc09g075160.2, Solyc09g075190.2, Solyc09g075210.2, Solyc09g075220.1, Solyc09g075240.1, Solyc09g075260.2, Solyc09g075270.1, Solyc09g075310.1, Solyc09g075550.2, Solyc09g075590.1, Solyc09g075730.2,
Solyc09g075740.1, Solyc09g075810.2, Solyc09g075900.2, Solyc09g075970.2, Solyc09g076000.2, Solyc09g082150.1, Solyc09g082180.2, Solyc09g082190.1, Solyc09g082290.2, Solyc09g082490.2, Solyc09g082500.2, Solyc09g082680.2, Solyc09g082710.2, Solyc09g082760.2, Solyc09g082770.2, Solyc09g082820.2, Solyc09g082840.1, Solyc09g082850.1, Solyc09g082980.2, Solyc09g083020.1, Solyc09g083030.1, Solyc09g083070.2, Solyc09g083080.2, Solyc09g083090.2, Solyc09g083250.2,
Solyc09g083290.2, Solyc09g083350.2, Solyc09g084440.2, Solyc09g084470.2, Solyc09g084480.2, Solyc09g089500.2, Solyc09g089620.1, Solyc09g089950.1, Solyc09g090140.2, Solyc09g090180.1, Solyc09g090190.2, Solyc09g090220.2, Solyc09g090520.2, Solyc09g090920.2, Solyc09g090940.2, Solyc09g091110.2, Solyc09g091130.2, Solyc09g091160.1, Solyc09g091190.2, Solyc09g091250.2, Solyc09g091350.1, Solyc09g091390.2, Solyc09g091610.2, Solyc09g091690.1, Solyc09g091770.1,
Solyc09g091820.2, Solyc09g091850.2, Solyc09g091860.2, Solyc09g091920.2, Solyc09g091950.1, Solyc09g091960.2, Solyc09g091980.2, Solyc09g092090.2, Solyc09g092310.1, Solyc09g092460.2, Solyc09g092510.2, Solyc09g092670.2, Solyc09g092730.1, Solyc09g097890.2, Solyc09g097920.1, Solyc09g098100.2, Solyc09g098110.2, Solyc09g098240.2, Solyc09g098360.2, Solyc09g098450.2, Solyc09g098460.1, Solyc09g098530.2, Solyc09g098540.2, Solyc09g098580.2, Solyc10g005090.2,
Solyc10g005220.2, Solyc10g005230.2, Solyc10g005580.2, Solyc10g005730.2, Solyc10g005800.2, Solyc10g005960.1, Solyc10g006220.2, Solyc10g006380.1, Solyc10g006390.2, Solyc10g006530.2, Solyc10g006590.1, Solyc10g006640.2, Solyc10g006680.1, Solyc10g006800.2, Solyc10g006830.2, Solyc10g006890.2, Solyc10g006990.2, Solyc10g007110.2, Solyc10g007130.2, Solyc10g007220.1, Solyc10g007300.1, Solyc10g007320.2, Solyc10g007480.2, Solyc10g007560.1, Solyc10g007790.2,
Solyc10g007900.2, Solyc10g007950.2, Solyc10g007980.2, Solyc10g008250.1, Solyc10g008340.2, Solyc10g008370.2, Solyc10g008380.2, Solyc10g008470.2, Solyc10g008580.1, Solyc10g008730.2, Solyc10g008760.2, Solyc10g008800.2, Solyc10g008930.1, Solyc10g008960.1, Solyc10g009100.1, Solyc10g009140.2, Solyc10g009160.2, Solyc10g009200.2, Solyc10g009240.2, Solyc10g009310.2, Solyc10g009390.2, Solyc10g009400.2, Solyc10g009410.1, Solyc10g009420.2, Solyc10g009430.2,
Solyc10g009440.2, Solyc10g011790.2, Solyc10g011910.2, Solyc10g011950.1, Solyc10g011990.1, Solyc10g012020.1, Solyc10g012050.2, Solyc10g012060.2, Solyc10g012180.1, Solyc10g012260.1, Solyc10g012310.1, Solyc10g012370.2, Solyc10g012420.2, Solyc10g017550.2, Solyc10g017600.2, Solyc10g017640.1, Solyc10g017680.1, Solyc10g017720.1, Solyc10g017840.1, Solyc10g017960.1, Solyc10g018050.1, Solyc10g018090.1, Solyc10g018160.1, Solyc10g018210.1, Solyc10g018230.1,
Solyc10g018260.1, Solyc10g018280.1, Solyc10g018350.1, Solyc10g018510.1, Solyc10g018540.1, Solyc10g018740.1, Solyc10g018820.1, Solyc10g018850.1, Solyc10g018860.1, Solyc10g019060.1, Solyc10g024320.1, Solyc10g024330.1, Solyc10g024500.1, Solyc10g028550.1, Solyc10g038110.1, Solyc10g038120.1, Solyc10g039340.1, Solyc10g039360.1, Solyc10g039400.1, Solyc10g039410.1, Solyc10g044480.1, Solyc10g044630.1, Solyc10g044640.1, Solyc10g044800.1, Solyc10g044880.1,
Solyc10g044960.1, Solyc10g044990.1, Solyc10g045010.1, Solyc10g045080.1, Solyc10g045110.1, Solyc10g045280.1, Solyc10g045310.1, Solyc10g045340.1, Solyc10g045370.1, Solyc10g045480.1, Solyc10g045540.1, Solyc10g045580.1, Solyc10g045600.1, Solyc10g045620.1, Solyc10g046830.1, Solyc10g047060.1, Solyc10g047090.1, Solyc10g047250.1, Solyc10g047270.1, Solyc10g047280.1, Solyc10g047300.1, Solyc10g047360.1, Solyc10g047370.1, Solyc10g047500.1, Solyc10g047620.1,
Solyc10g047660.1, Solyc10g047820.1, Solyc10g047900.1, Solyc10g047940.1, Solyc10g047970.1, Solyc10g047990.1, Solyc10g048100.1, Solyc10g048110.1, Solyc10g049340.1, Solyc10g049430.1, Solyc10g049490.1, Solyc10g049510.1, Solyc10g049520.1, Solyc10g049550.1, Solyc10g049620.1, Solyc10g049630.1, Solyc10g049690.1, Solyc10g049700.1, Solyc10g049790.1, Solyc10g049850.1, Solyc10g049920.1, Solyc10g050200.1, Solyc10g050210.1, Solyc10g050230.1, Solyc10g050500.1,
Solyc10g050550.1, Solyc10g050670.1, Solyc10g050760.1, Solyc10g050830.1, Solyc10g050860.1, Solyc10g050920.1, Solyc10g050930.1, Solyc10g050980.1, Solyc10g051030.1, Solyc10g051340.1, Solyc10g051350.1, Solyc10g052460.1, Solyc10g052570.1, Solyc10g052580.1, Solyc10g052680.1, Solyc10g052880.1, Solyc10g054010.1, Solyc10g054030.1, Solyc10g054050.1, Solyc10g054120.1, Solyc10g054130.1, Solyc10g054140.1, Solyc10g054180.1, Solyc10g054540.1, Solyc10g054600.1,
Solyc10g054670.1, Solyc10g054740.1, Solyc10g054750.1, Solyc10g054780.1, Solyc10g054830.1, Solyc10g054880.1, Solyc10g054890.1, Solyc10g054940.1, Solyc10g054990.1, Solyc10g055110.1, Solyc10g055130.1, Solyc10g055230.1, Solyc10g055340.1, Solyc10g055350.1, Solyc10g055390.1, Solyc10g055460.1, Solyc10g055560.1, Solyc10g055590.1, Solyc10g055690.1, Solyc10g055710.1, Solyc10g055800.1, Solyc10g061890.1, Solyc10g061960.1, Solyc10g062220.1, Solyc10g074540.1,
Solyc10g074550.1, Solyc10g074560.1, Solyc10g074570.1, Solyc10g074590.1, Solyc10g074680.1, Solyc10g074710.1, Solyc10g074750.1, Solyc10g074960.1, Solyc10g075010.1, Solyc10g075060.1, Solyc10g075080.1, Solyc10g075150.1, Solyc10g076260.1, Solyc10g076290.1, Solyc10g076310.1, Solyc10g076360.1, Solyc10g076450.1, Solyc10g076590.1, Solyc10g076620.1, Solyc10g076840.1, Solyc10g076910.1, Solyc10g076950.1, Solyc10g077030.1, Solyc10g078320.1, Solyc10g078440.1,
Solyc10g078510.1, Solyc10g078570.1, Solyc10g078620.1, Solyc10g078640.1, Solyc10g078670.1, Solyc10g078700.1, Solyc10g078730.1, Solyc10g078750.1, Solyc10g078930.1, Solyc10g079010.1, Solyc10g079030.1, Solyc10g079290.1, Solyc10g079370.1, Solyc10g079400.1, Solyc10g079640.1, Solyc10g079690.1, Solyc10g079700.1, Solyc10g079890.1, Solyc10g079950.1, Solyc10g079970.1, Solyc10g080040.1, Solyc10g080070.1, Solyc10g080080.1, Solyc10g080170.1, Solyc10g080240.1,
Solyc10g080330.1, Solyc10g080530.1, Solyc10g080600.1, Solyc10g080800.1, Solyc10g080910.1, Solyc10g080940.1, Solyc10g080960.1, Solyc10g080980.1, Solyc10g081200.1, Solyc10g081350.1, Solyc10g081410.1, Solyc10g081730.1, Solyc10g081800.1, Solyc10g081810.1, Solyc10g081910.1, Solyc10g081930.1, Solyc10g082040.1, Solyc10g083160.1, Solyc10g083240.1, Solyc10g083280.1, Solyc10g083400.1, Solyc10g083540.1, Solyc10g083670.1, Solyc10g083720.1, Solyc10g083810.1,
Solyc10g084000.1, Solyc10g084090.1, Solyc10g084300.1, Solyc10g084320.1, Solyc10g084340.1, Solyc10g084530.1, Solyc10g084560.1, Solyc10g084600.1, Solyc10g084620.1, Solyc10g084690.1, Solyc10g084800.1, Solyc10g084840.1, Solyc10g084890.1, Solyc10g084900.1, Solyc10g084980.1, Solyc10g084990.1, Solyc10g085070.1, Solyc10g085300.1, Solyc10g085420.1, Solyc10g085490.1, Solyc10g085530.1, Solyc10g085550.1, Solyc10g085560.1, Solyc10g085590.1, Solyc10g085650.1,
Solyc10g085750.1, Solyc10g086120.1, Solyc10g086130.1, Solyc10g086150.1, Solyc10g086210.1, Solyc10g086230.1, Solyc10g086310.1, Solyc10g086390.1, Solyc10g086450.1, Solyc10g086550.1, Solyc10g086640.1, Solyc10g086700.1, Solyc10g086710.1, Solyc10g086750.1, Solyc11g005010.1, Solyc11g005140.1, Solyc11g005210.1, Solyc11g005370.1, Solyc11g005420.1, Solyc11g005470.1, Solyc11g005600.1, Solyc11g005770.1, Solyc11g005830.1, Solyc11g005880.1, Solyc11g005900.1,
Solyc11g005980.1, Solyc11g006090.1, Solyc11g006140.1, Solyc11g006170.1, Solyc11g006220.1, Solyc11g006230.1, Solyc11g006310.1, Solyc11g006320.1, Solyc11g006390.1, Solyc11g006400.1, Solyc11g006460.1, Solyc11g006490.1, Solyc11g006560.1, Solyc11g006670.1, Solyc11g006830.1, Solyc11g007010.1, Solyc11g007070.1, Solyc11g007160.1, Solyc11g007190.1, Solyc11g007220.1, Solyc11g007260.1, Solyc11g007520.1, Solyc11g007570.1, Solyc11g007640.1, Solyc11g007660.1,
Solyc11g007690.1, Solyc11g007720.1, Solyc11g007790.1, Solyc11g007860.1, Solyc11g007870.1, Solyc11g007900.1, Solyc11g007940.1, Solyc11g008080.1, Solyc11g008140.1, Solyc11g008150.1, Solyc11g008250.1, Solyc11g008350.1, Solyc11g008430.1, Solyc11g008510.1, Solyc11g008570.1, Solyc11g008600.1, Solyc11g008640.1, Solyc11g008680.1, Solyc11g008790.1, Solyc11g008860.1, Solyc11g008890.1, Solyc11g008950.1, Solyc11g009030.1, Solyc11g010100.1, Solyc11g010110.1,
Solyc11g010370.1, Solyc11g010380.1, Solyc11g010440.1, Solyc11g010450.1, Solyc11g010460.1, Solyc11g010480.1, Solyc11g010540.1, Solyc11g010590.1, Solyc11g010630.2, Solyc11g010690.1, Solyc11g010940.1, Solyc11g011070.1, Solyc11g011350.1, Solyc11g011440.1, Solyc11g011500.1, Solyc11g011700.1, Solyc11g011770.1, Solyc11g011820.1, Solyc11g011910.1, Solyc11g011940.1, Solyc11g011950.1, Solyc11g011960.1, Solyc11g012040.1, Solyc11g012060.1, Solyc11g012110.1,
Solyc11g012200.1, Solyc11g012320.1, Solyc11g012340.1, Solyc11g012570.1, Solyc11g012650.1, Solyc11g012880.1, Solyc11g012990.1, Solyc11g013000.1, Solyc11g013010.1, Solyc11g013210.1, Solyc11g013240.1, Solyc11g013320.1, Solyc11g013330.1, Solyc11g013400.1, Solyc11g013440.1, Solyc11g013470.1, Solyc11g013490.1, Solyc11g013530.1, Solyc11g013540.1, Solyc11g013650.1, Solyc11g013700.1, Solyc11g016910.1, Solyc11g016920.1, Solyc11g016980.1, Solyc11g017050.1,
Solyc11g017070.1, Solyc11g017320.1, Solyc11g017340.1, Solyc11g018600.1, Solyc11g018620.1, Solyc11g018700.1, Solyc11g018720.1, Solyc11g018730.1, Solyc11g018850.1, Solyc11g019920.1, Solyc11g019930.1, Solyc11g019950.1, Solyc11g020180.1, Solyc11g020190.1, Solyc11g020230.1, Solyc11g020240.1, Solyc11g020340.1, Solyc11g020470.1, Solyc11g020560.1, Solyc11g020970.1, Solyc11g020990.1, Solyc11g021010.1, Solyc11g021050.1, Solyc11g022380.1, Solyc11g022440.1,
Solyc11g022530.1, Solyc11g022540.1, Solyc11g027750.1, Solyc11g027820.1, Solyc11g027840.1, Solyc11g027850.1, Solyc11g027950.1, Solyc11g028280.1, Solyc11g028290.1, Solyc11g028300.1, Solyc11g028330.1, Solyc11g030410.1, Solyc11g030420.1, Solyc11g030430.1, Solyc11g030570.1, Solyc11g030720.1, Solyc11g032080.1, Solyc11g032110.1, Solyc11g032200.1, Solyc11g039450.1, Solyc11g039510.1, Solyc11g039580.1, Solyc11g039640.1, Solyc11g039670.1, Solyc11g039680.1,
Solyc11g039940.1, Solyc11g039960.1, Solyc11g039980.1, Solyc11g040030.1, Solyc11g040060.1, Solyc11g040100.1, Solyc11g040120.1, Solyc11g040150.1, Solyc11g040240.1, Solyc11g040260.1, Solyc11g040300.1, Solyc11g040360.1, Solyc11g042480.1, Solyc11g042550.1, Solyc11g042630.1, Solyc11g042640.1, Solyc11g042700.1, Solyc11g042930.1, Solyc11g042940.1, Solyc11g042960.1, Solyc11g042990.1, Solyc11g043080.1, Solyc11g043140.1, Solyc11g044220.1, Solyc11g044260.1,
Solyc11g044290.1, Solyc11g044360.1, Solyc11g044450.1, Solyc11g044460.1, Solyc11g044470.1, Solyc11g044500.1, Solyc11g044540.1, Solyc11g044560.1, Solyc11g044740.1, Solyc11g044860.1, Solyc11g044940.1, Solyc11g044970.1, Solyc11g044980.1, Solyc11g045070.1, Solyc11g045100.1, Solyc11g045140.1, Solyc11g045210.1, Solyc11g045320.1, Solyc11g045530.1, Solyc11g045590.1, Solyc11g050700.1, Solyc11g050760.1, Solyc11g050770.1, Solyc11g050800.1, Solyc11g050940.1,
Solyc11g051080.1, Solyc11g061940.1, Solyc11g061980.1, Solyc11g062050.1, Solyc11g062070.1, Solyc11g062090.1, Solyc11g062100.1, Solyc11g062210.1, Solyc11g062280.1, Solyc11g062330.1, Solyc11g064750.1, Solyc11g064800.1, Solyc11g064920.1, Solyc11g065000.1, Solyc11g065070.1, Solyc11g065120.1, Solyc11g065140.1, Solyc11g065220.1, Solyc11g065260.1, Solyc11g065320.1, Solyc11g065420.1, Solyc11g065480.1, Solyc11g065800.1, Solyc11g065840.1, Solyc11g065870.1,
Solyc11g065900.1, Solyc11g066000.1, Solyc11g066040.1, Solyc11g066060.1, Solyc11g066200.1, Solyc11g066320.1, Solyc11g066330.1, Solyc11g066350.1, Solyc11g066400.1, Solyc11g066510.1, Solyc11g066530.1, Solyc11g066560.1, Solyc11g066570.1, Solyc11g066620.1, Solyc11g066670.1, Solyc11g066710.1, Solyc11g066750.1, Solyc11g066760.1, Solyc11g066840.1, Solyc11g066850.1, Solyc11g066890.1, Solyc11g067040.1, Solyc11g067170.1, Solyc11g067300.1, Solyc11g068400.1,
Solyc11g068410.1, Solyc11g068480.1, Solyc11g068580.1, Solyc11g068680.1, Solyc11g068790.1, Solyc11g068960.1, Solyc11g069340.1, Solyc11g069370.1, Solyc11g069390.1, Solyc11g069400.1, Solyc11g069450.1, Solyc11g069460.1, Solyc11g069680.1, Solyc11g069720.1, Solyc11g069730.1, Solyc11g069770.1, Solyc11g069780.1, Solyc11g069790.1, Solyc11g070060.1, Solyc11g070160.1, Solyc11g071190.1, Solyc11g071240.1, Solyc11g071270.1, Solyc11g071460.1, Solyc11g071490.1,
Solyc11g071580.1, Solyc11g071680.1, Solyc11g071730.1, Solyc11g071850.1, Solyc11g071940.1, Solyc11g072030.1, Solyc11g072040.1, Solyc11g072070.1, Solyc11g072100.1, Solyc11g072210.1, Solyc11g072270.1, Solyc11g072430.1, Solyc11g072440.1, Solyc11g072450.1, Solyc11g072460.1, Solyc11g072500.1, Solyc11g072520.1, Solyc11g072530.1, Solyc11g072660.1, Solyc11g072680.1, Solyc11g072720.1, Solyc11g072740.1, Solyc11g072810.1, Solyc11g072820.1, Solyc11g072880.1,
Solyc11g072890.1, Solyc11g072910.1, Solyc11g072990.1, Solyc11g073000.1, Solyc11g073080.1, Solyc12g005000.1, Solyc12g005010.1, Solyc12g005070.1, Solyc12g005090.1, Solyc12g005180.1, Solyc12g005220.1, Solyc12g005260.1, Solyc12g005280.1, Solyc12g005300.1, Solyc12g005350.1, Solyc12g005470.1, Solyc12g005610.1, Solyc12g005640.1, Solyc12g005660.1, Solyc12g005690.1, Solyc12g005870.1, Solyc12g005890.1, Solyc12g006010.1, Solyc12g006020.1, Solyc12g006030.1,
Solyc12g006080.1, Solyc12g006120.1, Solyc12g006250.1, Solyc12g006350.1, Solyc12g006410.1, Solyc12g006420.1, Solyc12g006540.1, Solyc12g006880.1, Solyc12g006890.1, Solyc12g006950.1, Solyc12g006980.1, Solyc12g007020.1, Solyc12g007080.1, Solyc12g007090.1, Solyc12g007150.1, Solyc12g007240.1, Solyc12g007280.1, Solyc12g007290.1, Solyc12g008430.1, Solyc12g008450.1, Solyc12g008460.1, Solyc12g008510.1, Solyc12g008520.1, Solyc12g008570.1, Solyc12g008610.1,
Solyc12g008730.1, Solyc12g008820.1, Solyc12g008830.1, Solyc12g008870.1, Solyc12g008890.1, Solyc12g008920.1, Solyc12g008940.1, Solyc12g008970.1, Solyc12g009000.1, Solyc12g009110.1, Solyc12g009270.1, Solyc12g009430.1, Solyc12g009480.1, Solyc12g009510.1, Solyc12g009610.1, Solyc12g009620.1, Solyc12g009670.1, Solyc12g009840.1, Solyc12g009860.1, Solyc12g009880.1, Solyc12g009940.1, Solyc12g009960.1, Solyc12g010150.1, Solyc12g010250.1, Solyc12g010330.1,
Solyc12g010370.1, Solyc12g010400.1, Solyc12g010760.1, Solyc12g010770.1, Solyc12g010780.1, Solyc12g010800.1, Solyc12g010840.1, Solyc12g010890.1, Solyc12g010930.1, Solyc12g010990.1, Solyc12g011020.1, Solyc12g011040.1, Solyc12g011120.1, Solyc12g011140.1, Solyc12g011240.1, Solyc12g011290.1, Solyc12g011340.1, Solyc12g011400.1, Solyc12g011460.1, Solyc12g011470.1, Solyc12g013530.1, Solyc12g013550.1, Solyc12g013580.1, Solyc12g013600.1, Solyc12g013870.1,
Solyc12g013890.1, Solyc12g013910.1, Solyc12g013980.1, Solyc12g014110.1, Solyc12g014170.1, Solyc12g014230.1, Solyc12g014390.1, Solyc12g014420.1, Solyc12g014470.1, Solyc12g014530.1, Solyc12g014550.1, Solyc12g015680.1, Solyc12g015790.1, Solyc12g015930.1, Solyc12g017250.1, Solyc12g017260.1, Solyc12g017410.1, Solyc12g017510.1, Solyc12g017540.1, Solyc12g017550.1, Solyc12g017600.1, Solyc12g017670.1, Solyc12g017690.1, Solyc12g017920.1, Solyc12g017930.1,
Solyc12g019010.1, Solyc12g019020.1, Solyc12g019290.1, Solyc12g019370.1, Solyc12g019450.1, Solyc12g019480.1, Solyc12g019490.1, Solyc12g019500.1, Solyc12g019680.1, Solyc12g020030.1, Solyc12g020110.1, Solyc12g021170.1, Solyc12g021260.1, Solyc12g021340.1, Solyc12g021360.1, Solyc12g026420.1, Solyc12g026470.1, Solyc12g027570.1, Solyc12g027650.1, Solyc12g027680.1, Solyc12g032930.1, Solyc12g033110.1, Solyc12g035130.1, Solyc12g035220.1, Solyc12g035460.1,
Solyc12g035470.1, Solyc12g035490.1, Solyc12g035530.1, Solyc12g035680.1, Solyc12g035710.1, Solyc12g035730.1, Solyc12g035740.1, Solyc12g036060.1, Solyc12g036110.1, Solyc12g036150.1, Solyc12g036200.1, Solyc12g036340.1, Solyc12g036370.1, Solyc12g036400.1, Solyc12g036430.1, Solyc12g036510.1, Solyc12g036630.1, Solyc12g036640.1, Solyc12g036650.1, Solyc12g036730.1, Solyc12g036750.1, Solyc12g036760.1, Solyc12g036770.1, Solyc12g036850.1, Solyc12g037960.1,
Solyc12g037980.1, Solyc12g038010.1, Solyc12g038060.1, Solyc12g038080.1, Solyc12g038150.1, Solyc12g038160.1, Solyc12g038190.1, Solyc12g038230.1, Solyc12g038360.1, Solyc12g038380.1, Solyc12g038420.1, Solyc12g038470.1, Solyc12g038480.1, Solyc12g038500.1, Solyc12g038540.1, Solyc12g038670.1, Solyc12g038710.1, Solyc12g038770.1, Solyc12g038790.1, Solyc12g038800.1, Solyc12g038810.1, Solyc12g038900.1, Solyc12g039070.1, Solyc12g039130.1, Solyc12g039170.1,
Solyc12g040420.1, Solyc12g040430.1, Solyc12g040470.1, Solyc12g040500.1, Solyc12g040510.1, Solyc12g040610.1, Solyc12g040630.1, Solyc12g040750.1, Solyc12g040790.1, Solyc12g040850.1, Solyc12g040860.1, Solyc12g042080.1, Solyc12g042180.1, Solyc12g042200.1, Solyc12g042410.1, Solyc12g042470.1, Solyc12g042610.1, Solyc12g042770.1, Solyc12g042860.1, Solyc12g042910.1, Solyc12g042950.1, Solyc12g043030.1, Solyc12g044310.1, Solyc12g044380.1, Solyc12g044400.1,
Solyc12g044560.1, Solyc12g044590.1, Solyc12g044610.1, Solyc12g044730.1, Solyc12g049180.1, Solyc12g049330.1, Solyc12g049430.1, Solyc12g049450.1, Solyc12g049630.1, Solyc12g049680.1, Solyc12g055680.1, Solyc12g055750.1, Solyc12g055800.1, Solyc12g055880.1, Solyc12g055930.1, Solyc12g056030.1, Solyc12g056300.1, Solyc12g056350.1, Solyc12g056640.1, Solyc12g056700.1, Solyc12g056910.1, Solyc12g056950.1, Solyc12g057120.1, Solyc12g062200.1, Solyc12g062500.1,
Solyc12g062510.1, Solyc12g062640.1, Solyc12g062680.1, Solyc12g062730.1, Solyc12g062860.1, Solyc12g062900.1, Solyc12g062930.1, Solyc12g062940.1, Solyc12g070090.1, Solyc12g070120.1, Solyc12g070210.1, Solyc12g070240.1, Solyc12g077380.1, Solyc12g077480.1, Solyc12g077550.1, Solyc12g077610.1, Solyc12g082730.1, Solyc12g087830.1, Solyc12g087850.1, Solyc12g087860.1, Solyc12g087900.1, Solyc12g087950.1, Solyc12g087970.1, Solyc12g087980.1, Solyc12g087990.1,
Solyc12g088010.1, Solyc12g088030.1, Solyc12g088080.1, Solyc12g088190.1, Solyc12g088290.1, Solyc12g088320.1, Solyc12g088400.1, Solyc12g088470.1, Solyc12g088500.1, Solyc12g088520.1, Solyc12g088530.1, Solyc12g088910.1, Solyc12g088920.1, Solyc12g088960.1, Solyc12g088980.1, Solyc12g089010.1, Solyc12g089240.1, Solyc12g089260.1, Solyc12g089280.1, Solyc12g094400.1, Solyc12g094490.1, Solyc12g094520.1, Solyc12g094590.1, Solyc12g094630.1, Solyc12g095760.1,
Solyc12g095790.1, Solyc12g095890.1, Solyc12g095920.1, Solyc12g096000.1, Solyc12g096020.1, Solyc12g096040.1, Solyc12g096070.1, Solyc12g096240.1, Solyc12g096300.1, Solyc12g096410.1, Solyc12g096480.1, Solyc12g096520.1, Solyc12g096540.1, Solyc12g096580.1, Solyc12g096770.1, Solyc12g096940.1, Solyc12g098090.1, Solyc12g098170.1, Solyc12g098410.1, Solyc12g098440.1, Solyc12g098490.1, Solyc12g098730.1, Solyc12g098800.1, Solyc12g098830.1, Solyc12g098890.1,
Solyc12g098950.1, Solyc12g098990.1, Solyc12g099130.1, Solyc12g099240.1, Solyc12g099250.1, Solyc12g099320.1, Solyc12g099330.1, Solyc12g099610.1, Solyc12g099650.1, Solyc12g099740.1, Solyc12g099820.1, Solyc12g099880.1, Solyc12g099960.1, Solyc12g100020.1, Solyc12g100120.1, Solyc12g100130.1, Solyc12g100150.1, Solyc12g100170.1, Solyc12g100250.1, Solyc12g100350.1, SPM1, SQD1, SQS1, SYR2, T6,
TAL, TAPG5, TBG1, TBP, TBP1, TCP20, TCP23, TCP3, TCTP, tft4, THOM1, THT7-1, TKR, TLOG1, tm-2, TomloxE, TRM19, TRM30, TRM30/34b, tVPS41, tXET-B1, Ty-6, UBC1, UBC11, Uev1C,
ureD, VP1, VPE3, VRSLip, Wiv-1, WRKY35, XET2, YABBY2a, YABBY5a, ypt2, ZF2, ZFP2

Regulon: BBR targets
Transcription factor gene: Solyc04g008380.2
